Ubiquinone biosynthesis in Achromobacter insuavis

Class: Cofactor biosynthesis. Proteins placed by automatic annotation (unreviewed entries).

Member: chorismate lyase (EC 4.1.3.40). Genes: ubiC (LMG26845_04566, A0A6J5B1J4)
  chorismate = 4-hydroxybenzoate + pyruvate [RHEA:16505]
Member: 4-hydroxybenzoate polyprenyltransferase (EC 2.5.1.39). Genes: ubiA (LMG26845_01868, A0A6J4ZN65)
  all-trans-octaprenyl diphosphate + 4-hydroxybenzoate = 4-hydroxy-3-(all-trans-octaprenyl)benzoate + diphosphate [RHEA:27782]
Member: 2-methoxy-6-polyprenyl-1,4-benzoquinol methylase (EC 2.1.1.201); demethylmenaquinone methyltransferase (EC 2.1.1.163). Genes: ubiE (LMG26845_03616, A0A6J5ASY6)
  a 2-methoxy-6-(all-trans-polyprenyl)benzene-1,4-diol + S-adenosyl-L-methionine = a 5-methoxy-2-methyl-3-(all-trans-polyprenyl)benzene-1,4-diol + S-adenosyl-L-homocysteine + H(+) [RHEA:28286]
  a 2-demethylmenaquinol + S-adenosyl-L-methionine = a menaquinol + S-adenosyl-L-homocysteine + H(+) [RHEA:42640]
Member: 4-hydroxy-3-polyprenylbenzoate decarboxylase (EC 4.1.1.98). Genes: ubiD (LMG26845_05650, A0A6J5HKK9)
  a 4-hydroxy-3-(all-trans-polyprenyl)benzoate + H(+) = a 2-(all-trans-polyprenyl)phenol + CO2 [RHEA:41680]
Member: 3-demethylubiquinol 3-O-methyltransferase (EC 2.1.1.64); 2-polyprenyl-6-hydroxyphenol methylase (EC 2.1.1.222). Genes: ubiG (LMG26845_03289, A0A6J5HDH0)
  a 3-demethylubiquinol + S-adenosyl-L-methionine = a ubiquinol + S-adenosyl-L-homocysteine + H(+) [RHEA:44380]
  a 3-(all-trans-polyprenyl)benzene-1,2-diol + S-adenosyl-L-methionine = a 2-methoxy-6-(all-trans-polyprenyl)phenol + S-adenosyl-L-homocysteine + H(+) [RHEA:31411]
Member: 3-demethoxyubiquinol 3-hydroxylase (EC 1.14.99.60). Genes: coq7 (LMG26845_00968, A0A6J5HGB3)
  a 5-methoxy-2-methyl-3-(all-trans-polyprenyl)benzene-1,4-diol + AH2 + O2 = a 3-demethylubiquinol + A + H2O [RHEA:50908]
Other members. Genes: ubiH (LMG26845_00105, A0A6J4ZHH3), ubiK (LMG26845_04360, A0A6J5AXZ0), yhbU (LMG26845_04471, A0A6J5B0A7), ubiV (LMG26845_04472, A0A6J5B0E9), ubiT (LMG26845_04473, A0A6J5B0F8), ubiJ (LMG26845_05372, A0A6J5BI10), ubiF (LMG26845_05693, A0A6J5BKZ8), ubiB (LMG26845_05373, A0A6J5I0V4)
